Pathway: Exopolysaccharide biosynthesis - Candidatus Paraluminiphilus aquimaris
KEGG pathway paqm00543
Organism: Candidatus Paraluminiphilus aquimaris (Prokaryotes > Bacteria > other Gammaproteobacteria > Paraluminiphilus)
Projected from a reference pathway through KEGG orthologs, so not all of it need apply to this organism.
Class: Metabolism > Glycan biosynthesis and metabolism

Extracellular polysaccharides or exopolysaccharides (EPS) are diverse macromolecules synthesized by microorganisms and secreted into the surrounding environment. Major parts of biofilms for bacterial communities are formed by exopolysaccharides, such as colonic acid, alginate, Psl polysaccharide, poly-N-acetyl-glucosamine and vibrio polysaccharide. Other examples of EPSs include amylovoran and stewartan in plant-pathogenic bacteria, as well as industrially used xanthan.

## Genes
  cysE (E0F26_03665): serine O-acetyltransferase [K00640; EC 2.3.1.30]
